Putrescine degradation in Edolisoma coerulescens

Class: Amine and polyamine degradation. Proteins placed by automatic annotation (unreviewed entries).

Sub-pathway: N-acetylputrescine from putrescine
Step 1 of 1: diamine N-acetyltransferase (EC 2.3.1.57). Genes: Sat1 (EDOCOE_R14327, A0A7K9N4Z6)
  an alkane-alpha,omega-diamine + acetyl-CoA = an N-acetylalkane-alpha,omega-diamine + CoA + H(+) [RHEA:11116]
  spermine + acetyl-CoA = N(1)-acetylspermine + CoA + H(+) [RHEA:33099]
  spermidine + acetyl-CoA = N(1)-acetylspermidine + CoA + H(+) [RHEA:28150]
